Cardiolipin biosynthesis

Organism: Citrus clementina
Source: Plant Reactome R-CCL-1119260; GO: cardiolipin biosynthetic process (GO:0032049)

Inferred computationally, by protein orthology, from the curated rice pathway; names of forms and residue numbers follow that pathway's proteins.

Parent pathway: Fatty acid and lipid metabolism

Steps in order:

1. CDP-DAG synthesis
Equation: CTP [cytosol] + PA [cytosol] → CDP-DAG [endoplasmic reticulum membrane] + PPi [cytosol]
Catalysed by: LOC18051042 [endoplasmic reticulum membrane], phosphatidate cytidylyltransferase activity (EC 2.7.7.41)
Where:
  PA = phosphatidate(2-)
  CDP-DAG = CDP-diacylglycerol(2-)
Follows, from another pathway: Synthesis of phosphatidic acid (in Phospholipid biosynthesis I)
Leads to: step 2
Leads on, in another pathway, to: Synthesis of phosphatidylserine (in Phospholipid biosynthesis I)

2. CDP-diacylglycerol+glycerol-3-phosphate-->phosphatidylglycerol phosphate+CMP
Equation: CDP-DAG [mitochondrial inner membrane] + G3P [mitochondrial matrix] → CMP [mitochondrial matrix] + Phosphatidylglycerol phosphate [mitochondrial inner membrane]
Catalysed by: LOC18052387 [mitochondrial inner membrane], CDP-diacylglycerol-glycerol-3-phosphate 3-phosphatidyltransferase activity (EC 2.7.8.5)
Where:
  G3P = sn-glycerol 3-phosphate(2-)
  CMP = cytidine 5'-monophosphate(2-)
Leads to: step 3

3. phosphatidylglycerol-phosphate+H2O-->phosphatidyl-glycerol+phosphate
Equation: H2O [mitochondrial matrix] + Phosphatidylglycerol phosphate [mitochondrial inner membrane] → Pi [mitochondrial matrix] + L-1-phosphatidyl-glycerol [mitochondrial inner membrane]
Catalysed by: Phosphatidylglycerophosphatase (LOC18045506) [mitochondrial matrix], phosphatidylglycerophosphatase activity (EC 3.1.3.27)
Where:
  L-1-phosphatidyl-glycerol = an L-1-phosphatidyl-glycerol
Leads to: step 4

4. phosphatidyl-glycerol+CDP-diacylglycerol-->Cardiolipin+CMP
Equation: L-1-phosphatidyl-glycerol [mitochondrial inner membrane] + CDP-DAG [mitochondrial inner membrane] → cardiolipin [mitochondrial inner membrane] + CMP [mitochondrial matrix]
Catalysed by: LOC18045281 [mitochondrial inner membrane], cardiolipin synthase activity (EC 2.7.8)

Participating genes (4): LOC18045281, LOC18045506, LOC18051042, LOC18052387